# RNA processing > RNA 3'-end processing > mRNA polyadenylation > Cleavage and Polyadenylation Specificity Factor (CPSF) complex > component CPSF30/Yth1

Organism: Tripterygium wilfordii
Source: MapMan bin assignment (PLAZA 5.0)

Genes assigned to this bin (1):
- TWI09G1166

Identifier: 16.3.1.2.5
Parent bin: RNA processing > RNA 3'-end processing > mRNA polyadenylation > Cleavage and Polyadenylation Specificity Factor (CPSF) complex
